Phosphatidylglycerol biosynthesis in Pseudoteredinibacter isoporae

Class: Phospholipid metabolism. Proteins placed by automatic annotation (unreviewed entries).

Sub-pathway: phosphatidylglycerol from CDP-diacylglycerol
Step 2 of 2: phosphatidylglycerophosphatase (EC 3.1.3.27). Genes: HNR48_001109 (A0A7X0MUN2)
  a 1,2-diacyl-sn-glycero-3-phospho-(1'-sn-glycero-3'-phosphate) + H2O = a 1,2-diacyl-sn-glycero-3-phospho-(1'-sn-glycerol) + phosphate [RHEA:33751]
